Organism: Ostreococcus lucimarinus
Source: MapMan bin assignment (Mercator4 X4, Ensembl Plants 39)

Genes assigned to this bin (1):
- OSTLU_24535 (hypothetical protein)

MapMan bin: Cellular respiration > tricarboxylic acid cycle > citrate synthase
Identifier: 2.3.1
Parent bin: Cellular respiration > tricarboxylic acid cycle
